Organism: Chlamydomonas reinhardtii
Source: MapMan bin assignment (MapMan 3, JGI v5.5)

Pentatricopeptide (PPR) repeat-containing protein;PS (2):
CHLRE_08g358250v5 CHLRE_10g430150v5

ABC1 family protein;transport (8):
- CHLRE_13g565260v5 (uncharacterized protein)
- CHLRE_01g031900v5 (uncharacterized protein)
- CHLRE_04g215400v5 (uncharacterized protein)
- CHLRE_02g105600v5 (uncharacterized protein)
- CHLRE_08g369150v5 (uncharacterized protein)
- CHLRE_13g570350v5 (uncharacterized protein)
- CHLRE_07g325727v5 (uncharacterized protein)
- CHLRE_10g428150v5 (uncharacterized protein)

Pumilio/Puf RNA-binding domain-containing protein (3):
- CHLRE_07g328250v5 (uncharacterized protein)
- CHLRE_16g649600v5 (uncharacterized protein)
- CHLRE_17g746647v5 (uncharacterized protein)

Armadillo/beta-catenin repeat family protein (4):
- CHLRE_04g231516v5 (uncharacterized protein)
- CHLRE_07g343850v5 (uncharacterized protein)
- CHLRE_09g412750v5 (uncharacterized protein)
- CHLRE_17g709950v5 (uncharacterized protein)

ABC1 family protein (5):
- CHLRE_06g269801v5 (uncharacterized protein)
- CHLRE_05g246552v5 (uncharacterized protein)
- CHLRE_06g307100v5 (uncharacterized protein)
- CHLRE_10g430800v5 (uncharacterized protein)
- CHLRE_07g347980v5 (uncharacterized protein)

SET domain-containing protein;RNA (2):
CHLRE_07g321200v5 CHLRE_12g541777v5

Glycine rich proteins (1):
CHLRE_07g338400v5

C2 domain-containing protein;minor CHO metabolism (4):
CHLRE_11g467595v5 CHLRE_11g467599v5 CHLRE_11g467593v5 CHLRE_11g467601v5

Transcription factor jumonji (jmjC) domain-containing protein (2):
- CHLRE_09g407110v5 (uncharacterized protein)
- CHLRE_16g654550v5 (uncharacterized protein)

Epsin N-terminal homology (ENTH) domain-containing protein (2):
- CHLRE_16g664450v5 (uncharacterized protein)
- CHLRE_09g393136v5 (uncharacterized protein)

Pentatricopeptide (PPR) repeat-containing protein;development (3):
CHLRE_01g025950v5 CHLRE_10g437150v5 CHLRE_16g649800v5

DC1 domain containing protein;protein (1):
- CHLRE_16g647534v5 (uncharacterized protein)

Hydroxyproline rich proteins;RNA (1):
CHLRE_16g670300v5

Pentatricopeptide (PPR) repeat-containing protein;RNA (1):
- CHLRE_06g298300v5 (uncharacterized protein)

Pentatricopeptide (PPR) repeat-containing protein (2):
CHLRE_06g287250v5, CHLRE_17g721700v5

Hydroxyproline rich proteins (5):
CHLRE_03g145227v5 CHLRE_06g252700v5 CHLRE_01g063997v5 CHLRE_01g004350v5 CHLRE_03g154900v5

Armadillo/beta-catenin repeat family protein;protein (1):
CHLRE_09g397512v5

Pentatricopeptide (PPR) repeat-containing (1):
- CHLRE_09g401700v5 (uncharacterized protein)

Proline rich (1):
- CHLRE_17g727400v5 (uncharacterized protein)

BTB/POZ domain-containing protein;protein (1):
- CHLRE_17g700600v5 (uncharacterized protein)

C2 domain-containing protein (4):
CHLRE_01g002451v5, CHLRE_02g074900v5, CHLRE_12g483500v5, CHLRE_17g728250v5

Tetratricopeptide repeat (TPR);protein (1):
CHLRE_02g092550v5

Tetratricopeptide repeat (4):
CHLRE_02g075100v5 CHLRE_02g106850v5 CHLRE_12g510034v5 CHLRE_12g524300v5

DC1 domain containing protein;redox (2):
CHLRE_02g093750v5, CHLRE_02g094100v5

S RNA-binding domain-containing protein;RNA (1):
CHLRE_03g148950v5

Paired amphipathic helix repeat-containing protein;RNA (1):
CHLRE_03g180800v5

BTB/POZ domain-containing protein (1):
CHLRE_03g158850v5

BTB/POZ domain-containing protein;cell (1):
CHLRE_01g001600v5

S RNA-binding domain-containing protein (2):
- CHLRE_12g502950v5 (uncharacterized protein)
- CHLRE_10g428750v5 (uncharacterized protein)

Pumilio/Puf RNA-binding domain-containing protein;RNA (1):
- CHLRE_12g544700v5 (uncharacterized protein)

MapMan bin: not assigned > no ontology
Identifier: 35.1
Parent bin: not assigned
Child terms with annotated genes: not assigned > no ontology > pentatricopeptide (PPR) repeat-containing protein;PS (2); not assigned > no ontology > ABC1 family protein;transport (8); not assigned > no ontology > pumilio/Puf RNA-binding domain-containing protein (3); not assigned > no ontology > armadillo/beta-catenin repeat family protein (4); not assigned > no ontology > ABC1 family protein (5); not assigned > no ontology > SET domain-containing protein;RNA (2); not assigned > no ontology > glycine rich proteins (1); not assigned > no ontology > C2 domain-containing protein;minor CHO metabolism (4); not assigned > no ontology > transcription factor jumonji (jmjC) domain-containing protein (2); not assigned > no ontology > epsin N-terminal homology (ENTH) domain-containing protein (2); not assigned > no ontology > pentatricopeptide (PPR) repeat-containing protein;development (3); not assigned > no ontology > DC1 domain containing protein;protein (1); not assigned > no ontology > hydroxyproline rich proteins;RNA (1); not assigned > no ontology > pentatricopeptide (PPR) repeat-containing protein;RNA (1); not assigned > no ontology > pentatricopeptide (PPR) repeat-containing protein (2); not assigned > no ontology > hydroxyproline rich proteins (5); not assigned > no ontology > armadillo/beta-catenin repeat family protein;protein (1); not assigned > no ontology > pentatricopeptide (PPR) repeat-containing protein;not assigned (1); not assigned > no ontology > proline rich family;not assigned (1); not assigned > no ontology > BTB/POZ domain-containing protein;protein (1); not assigned > no ontology > C2 domain-containing protein (4); not assigned > no ontology > tetratricopeptide repeat (TPR);protein (1); not assigned > no ontology > tetratricopeptide repeat (TPR) (4); not assigned > no ontology > DC1 domain containing protein;redox (2); not assigned > no ontology > S RNA-binding domain-containing protein;RNA (1); not assigned > no ontology > paired amphipathic helix repeat-containing protein;RNA (1); not assigned > no ontology > BTB/POZ domain-containing protein (1); not assigned > no ontology > BTB/POZ domain-containing protein;cell (1); not assigned > no ontology > S RNA-binding domain-containing protein (2); not assigned > no ontology > pumilio/Puf RNA-binding domain-containing protein;RNA (1)
